# RNA biosynthesis > organelle machineries > RNA polymerase activities > plastid-encoded RNA polymerase (PEP) complex > regulatory co-factors > TAC17 component

Organism: Arabidopsis thaliana
Source: MapMan bin assignment (Mercator4 X4, Ensembl Plants 39)

Genes assigned to this bin (1):
- AT1G15730 (Cobalamin biosynthesis CobW-like protein)

Identifier: 15.9.1.2.3.7
Parent bin: RNA biosynthesis > organelle machineries > RNA polymerase activities > plastid-encoded RNA polymerase (PEP) complex > regulatory co-factors
